AGORA2 Agrobacterium tumefaciens F2: genome-scale metabolic model of Agrobacterium tumefaciens F2 (version 2.01)
AGORA2 reconstructs the metabolism of human-associated microbes: drafts from KBase/ModelSEED refined with the DEMETER pipeline (Heinken et al. 2023, PMID 36658342).

The model has 1781 reactions, 1515 metabolites and 994 genes. Metabolites by compartment: cytosol 1181, extracellular space 167, periplasm 167.

Subsystems (reactions, genes):
- Transport, periplasmatic: 339, 0
- Glycerophospholipid metabolism: 183, 29
- Exchange/demand reaction: 182, 105
- Fatty acid synthesis: 125, 30
- Nucleotide interconversion: 74, 54
- Valine, leucine, and isoleucine metabolism: 39, 39
- Vitamin B12 metabolism: 35, 37
- Pentose phosphate pathway: 33, 35
- Lipopolysaccharide biosynthesis: 30, 12
- Glycolysis/gluconeogenesis: 28, 39
- Folate metabolism: 28, 37
- Reactions with no subsystem: 25, 22
- Cell wall biosynthesis: 25, 24
- Arginine and proline metabolism: 24, 43
- Methionine and cysteine metabolism: 24, 29
- Ubiquinone and other terpenoid-quinone biosynthesis: 23, 15
- Citric acid cycle: 23, 25
- Glycine, serine, alanine, and threonine metabolism: 23, 45
- Glyoxylate and dicarboxylate metabolism: 21, 22
- Pyruvate metabolism: 19, 32
- NAD metabolism: 19, 22
- Pentose and glucuronate interconversions: 18, 22
- Peptide metabolism: 18, 7
- Histidine metabolism: 18, 30
- Biotin metabolism: 17, 11
- Pyrimidine catabolism: 17, 16
- Terpenoid backbone biosynthesis: 17, 10
- Aminosugar metabolism: 16, 24
- Fructose and mannose metabolism: 16, 16
- Purine catabolism: 15, 19
- Phenylalanine metabolism: 15, 27
- Vitamin B6 metabolism: 14, 20
- Lysine metabolism: 13, 14
- CoA synthesis: 12, 11
- Glutamate metabolism: 12, 14
- Vitamin B2 metabolism: 12, 12
- Purine synthesis: 11, 13
- Thiamine metabolism: 11, 10
- Alanine and aspartate metabolism: 11, 22
- Pyrimidine synthesis: 11, 16
- Propanoate metabolism: 10, 17
- Tyrosine metabolism: 10, 24
- Butanoate metabolism: 10, 18
- Inositol phosphate metabolism: 9, 11
- Tryptophan metabolism: 9, 12
- Fatty acid oxidation: 9, 13
- Drug metabolism: 9, 3
- Glutathione metabolism: 8, 12
- Urea cycle: 8, 10
- Heme synthesis: 8, 7
- Sulfur metabolism: 7, 13
- Starch and sucrose metabolism: 7, 9
- Galactose metabolism: 7, 15
- Beta-alanine metabolism: 6, 11
- Benzoate degradation: 5, 7
- Ascorbate and aldarate metabolism: 5, 5
- Cholesterol metabolism: 5, 5
- Plant polysaccharide degradation: 5, 3
- Unassigned: 5, 4
- Nucleotide salvage pathway: 4, 4
- Tetrahydrobiopterin metabolism: 4, 3
- Methane metabolism: 3, 2
- Transport, extracellular: 3, 0
- Naphthalene degradation: 3, 1
- Nitrogen metabolism: 3, 2
- Polycyclic aromatic hydrocarbon degradation: 2, 1
- Aminobenzoate degradation: 2, 3
- Nucleotide sugar metabolism: 2, 3
- Miscellaneous: 2, 2
- Others: 2, 3
- Bile acid synthesis: 2, 10
- ROS detoxification: 2, 4
- Heparan sulfate degradation: 1, 1
- Bile acid metabolism: 1, 0
- tRNA Charging: 1, 1
- Taurine and hypotaurine metabolism: 1, 1
- Squalene and cholesterol synthesis: 1, 4
- Oxidative phosphorylation: 1, 1
- Vitamin A metabolism: 1, 9
- Steroid metabolism: 1, 1
- CoA catabolism: 1, 1

Biomass reaction biomass427: 0.0030965 10-Formyltetrahydrofolate + 0.0030965 2-Demethylmenaquinone 8 + 0.0030965 5-Methyltetrahydrofolate + 0.0030965 acyl carrier protein + 0.025011 Peptidoglycan polymer (n subunits) + 0.0030965 Adenosylcobalamin + 0.42793 L-alanine + 0.0030965 S-Adenosyl-L-methionine + 0.2467 L-arginine + 0.20083 L-asparagine + 0.20083 L-aspartate + 40.1102 ATP + 0.0030965 calcium(2+) + 0.0030965 Chloride + 0.010648 cardiolipin (tetraoctadecanoyl, n-C18:0) + 0.010648 cardiolipin (14-methyl-hexadecanoyl, anteiso-C17) + 0.010648 cardiolipin (15-methyl-hexadecanoyl, iso-C17) + 0.0030965 Coenzyme A + 0.0030965 Co2+ + 0.025011 core oligosaccharide lipid A + 0.084104 CTP + 0.0030965 Cu2+ + 0.076146 L-cysteine + 0.012984 dATP + 0.019054 dCTP + 0.019054 dGTP + DNA replication + 0.02504 dTDP-L-rhamnose + 0.012984 dTTP + 0.0030965 Flavin adenine dinucleotide oxidized + 0.0030965 Fe2+ + 0.0030965 Fe3+ + 0.21909 L-glutamine + 0.21909 L-glutamate + 0.50987 Glycine + 0.0030965 Reduced glutathione + 0.13541 GTP + 35.5403 Water + 0.079264 L-histidine + 0.2418 L-isoleucine + 0.0030965 potassium + 0.02504 KDO(2)-lipid IV(A) with laurate + 0.37539 L-leucine + 0.28544 L-lysine + 0.1278 L-methionine + 0.0030965 magnesium + 0.0030965 Mn2+ + 0.0030965 Menaquinone 8 + 0.0030965 Nicotinamide adenine dinucleotide + 0.0030965 Nicotinamide adenine dinucleotide phosphate + 0.010648 phosphatidylethanolamine (dioctadecanoyl, n-C18:0) + 0.010648 Phosphatidylethanolamine (14-methyl-hexadecanoyl, anteiso-C17) + 0.010648 Phosphatidylethanolamine (15-methyl-hexadecanoyl, iso-C17) + 0.010648 Phosphatidylglycerol (dioctadecanoyl, n-C18:0) + 0.010648 Phosphatidylglycerol (14-methyl-hexadecanoyl, anteiso-C17) + 0.010648 Phosphatidylglycerol (15-methyl-hexadecanoyl, iso-C17) + 0.15452 L-phenylalanine + 0.0030965 Protoheme + 0.18435 L-proline + Protein biosynthesis + 0.0030965 Putrescine + 0.0030965 Pyridoxal 5-phosphate + 0.0030965 Ubiquinone-8 + 0.0030965 Riboflavin + RNA transcription + 0.17946 L-serine + 0.0030965 Siroheme + 0.0030965 sulfate + 0.0030965 Spermidine + 0.0030965 5,6,7,8-Tetrahydrofolate + 0.0030965 Thiamine diphosphate + 0.21107 L-threonine + 0.047202 L-tryptophan + 0.12068 L-tyrosine + 0.025011 Undecaprenyl diphosphate + 0.090832 UTP + 0.35223 L-valine + 0.0030965 Zinc => 0.025011 Peptidoglycan polymer (n-1 subunits) + 40 ADP + 0.0030965 apoprotein + Produced biomass + 0.0030965 Cobinamide + 0.0030965 5,6-Dimethylbenzimidazole + 40 proton + 39.9969 hydrogenphosphate + 0.48459 Diphosphate